L-tryptophan degradation VIII (to tryptophol) in Roseitalea porphyridii
Subsystem of Roseitalea-porphyridii (paromita98/RECONSTRUCTION-OF-GENOME-SCALE-METABOLIC-MODEL), a genome-scale metabolic model of Roseitalea porphyridii. It holds 3 reactions and 2 genes.

reaction | equation | compartment | EC | gene rule | PMID
rxn00483_c0: L-Tryptophan:2-oxoglutarate aminotransferase | 2-Oxoglutarate + L-Tryptophan <=> L-Glutamate + Indolepyruvate | cytosol | 2.6.1.1, 2.6.1.57, 2.6.1.27 | NZ_CP036532_1_2778055_2776880 or NZ_CP036532_1_3059299_3058163 | -
rxn01947_c0: 5-Hydroxy-L-tryptophan:2-oxoglutarate aminotransferase | 2-Oxoglutarate + 5-Hydroxy-L-tryptophan <=> L-Glutamate + 5-Hydroxyindolepyruvate | cytosol | 2.6.1.1, 2.6.1.57, 2.6.1.27 | NZ_CP036532_1_2778055_2776880 or NZ_CP036532_1_3059299_3058163 | -
rxn01450_c0: 3-(indol-3-yl)pyruvate carboxy-lyase [(2-indol-3-yl)acetaldehyde-forming] | H+ + Indolepyruvate => CO2 + Indoleacetaldehyde | cytosol | 4.1.1.43 | - | -